Fatty acid beta-oxidation in Agromyces ramosus

Class: Lipid metabolism. Proteins placed by automatic annotation (unreviewed entries).

Member: 3-hydroxyacyl-CoA dehydrogenase (EC 1.1.1.35). Genes: EV187_1847 (A0A4Q7MHC5)
  a (3S)-3-hydroxyacyl-CoA + NAD(+) = a 3-oxoacyl-CoA + NADH + H(+) [RHEA:22432]
